Organism: Dictyostelium discoideum

Inferred computationally, by protein orthology, from the curated human pathway; names of forms and residue numbers follow that pathway's proteins.

Steps:

Step 1. L-Glutamate loading of synaptic vesicle
Inputs: L-Glu + Empty Glutamate Synaptic Vesicle
Outputs: Glutamate loaded synaptic vesicle
Compartment: cytosol
Enzyme or catalyst: Empty Glutamate Synaptic Vesicle, L-glutamate transmembrane transporter activity (active unit: Homologues of SLC17A7)
Where:
  L-Glu = L-glutamate(1-)
  Empty Glutamate Synaptic Vesicle = complex of Homologues of VAMP2, Homologues of RAB3A, Ghost homologue of SYT1, Homologues of SLC17A7
  Homologues of VAMP2 = any of sybB(2-116), sybA(2-116)
  Homologues of RAB3A = any of RAB3A (rab8A), RAB3A (rab8B), RAB3A (rabZ), RAB3A (rabX)
  Homologues of SLC17A7 = any of SLC17A7 (DDB_G0280761), SLC17A7 (DDB_G0279943)
  Glutamate loaded synaptic vesicle = complex of Homologues of VAMP2, Homologues of RAB3A, L-Glutamate, Ghost homologue of SYT1, Homologues of SLC17A7
Evidence (PubMed): 18215623, 11001057
Follows, from another pathway: 2-oxoglutarate + L-valine => 3-methyl-2-oxobutanoate + L-glutamate

Genes (8): DDB_G0279943, DDB_G0280761, rab8A, rab8B, rabX, rabZ, sybA, sybB

Name of the pathway: Glutamate Neurotransmitter Release Cycle
Reactome R-DDI-210500; GO: neurotransmitter transport (GO:0006836)

Part of: Neurotransmitter release cycle

Evidence (PubMed): 10440375, 9701566, 16990140, 17478680, 8825650, 16704978, 11001057